One subsystem of EMBL GEMs Mycobacterium vaccae 95051, a genome-scale metabolic model of Mycobacterium vaccae 95051: 31 reactions and 37 genes.
The model file names no subsystems; reactions are grouped by the subsystem or pathway that their identifiers have in BiGG, VMH, KEGG or MetaCyc, so a group may be only a fragment of its pathway.

reaction | equation | compartment | EC | gene rule | PMID
Acetylornithine deacetylase | N2-Acetyl-L-ornithine + H2O -> Acetate + Ornithine | cytosol | 3.5.1.16 | WP_051015378.1 | -
Ornithine carbamoyltransferase | Carbamoyl phosphate + Ornithine <-> L-Citrulline + H+ + Phosphate | cytosol | 2.1.3.3 | WP_003931968.1 | -
Argininosuccinate synthase | L-Aspartate + ATP + L-Citrulline -> AMP + N(omega)-(L-Arginino)succinate + H+ + Diphosphate | cytosol | 6.3.4.5 | WP_003931970.1 | -
Argininosuccinate lyase | N(omega)-(L-Arginino)succinate <-> L-Arginine + Fumarate | cytosol | 4.3.2.1 | WP_003931971.1 | -
L Arginine pyruvate transaminase | L-Arginine + Pyruvate <-> L-Alanine + 2-Oxoarginine | cytosol | 2.6.1.84 | - | -
Oxoarginine decarboxylase | H+ + 2-Oxoarginine -> CO2 + 4-Guanidinobutanal | cytosol | 4.1.1.75 | WP_040541431.1 | -
4 Guanidinobutanoate | H2O + NAD+ + 4-Guanidinobutanal -> 2 H+ + NADH + 4 Guanidinobutanoate | cytosol | 1.2.1.54 | WP_082762367.1 | -
4-Guanidinobutanoate amidinohydrolase | H2O + 4 Guanidinobutanoate -> 4-Aminobutanoate + Urea | cytosol | 3.5.3.7 | WP_003930797.1 | -
4-aminobutyrate transaminase | 4-Aminobutanoate + 2-Oxoglutarate -> L-Glutamate + Succinic semialdehyde | cytosol | 2.6.1.19 | WP_003929081.1 or WP_003929353.1 or WP_003931412.1 or WP_003933801.1 | -
N-acetylglutamate synthase | Acetyl-CoA + L-Glutamate -> N-Acetyl-L-glutamate + CoA + H+ | cytosol | 2.3.1.1 | WP_003931965.1 or WP_003933567.1 | -
Acetylglutamate kinase | N-Acetyl-L-glutamate + ATP -> N-Acetyl-L-glutamyl 5-phosphate + ADP | cytosol | 2.7.2.8 | WP_003931966.1 | -
N-acetyl-g-glutamyl-phosphate reductase | N-Acetyl-L-glutamate 5-semialdehyde + NADP+ + Phosphate <-> N-Acetyl-L-glutamyl 5-phosphate + H+ + NADPH | cytosol | 1.2.1.38 | WP_040542265.1 | -
Acetylornithine transaminase | N2-Acetyl-L-ornithine + 2-Oxoglutarate <-> N-Acetyl-L-glutamate 5-semialdehyde + L-Glutamate | cytosol | 2.6.1.11 | WP_003931412.1 or WP_003931967.1 | -
N-acetylornithine deacetylase | N-Acetyl-L-glutamate 5-semialdehyde + H2O -> Acetate + L-Glutamate 5-semialdehyde | cytosol | - | WP_051015378.1 | -
L-glutamate 5-semialdehyde dehydratase (spontaneous) | L-Glutamate 5-semialdehyde -> 1-Pyrroline-5-carboxylate + H+ + H2O | cytosol | - | none (spontaneous) | -
1-pyrroline-5-carboxylate dehydrogenase | 1-Pyrroline-5-carboxylate + 2 H2O + NAD+ -> L-Glutamate + H+ + NADH | cytosol | 1.5.1.12 | WP_060941597.1 | -
Glutamate 5-kinase | ATP + L-Glutamate -> ADP + L-Glutamate 5-phosphate | cytosol | 2.7.2.11 | WP_003928429.1 | -
Glutamate-5-semialdehyde dehydrogenase | L-Glutamate 5-phosphate + H+ + NADPH -> L-Glutamate 5-semialdehyde + NADP+ + Phosphate | cytosol | 1.2.1.41 | WP_003928436.1 | -
Glutamate 5 semialdehyde dehydrogenase | L-Glutamate 5-phosphate + H+ + NADH -> L-Glutamate 5-semialdehyde + NAD+ + Phosphate | cytosol | 1.2.1.41 | WP_003928436.1 | -
Pyrroline-5-carboxylate reductase | 1-Pyrroline-5-carboxylate + 2 H+ + NADPH -> NADP+ + L-Proline | cytosol | 1.5.1.2 | WP_060941631.1 | -
Proline dehydrogenase | FAD + L-Proline -> 1-Pyrroline-5-carboxylate + FADH2 + H+ | cytosol | 1.5.99.8 | WP_060941594.1 | -
Pyrroline-5-carboxylate reductase(nadh) | 1-Pyrroline-5-carboxylate + 2 H+ + NADH -> NAD+ + L-Proline | cytosol | 1.5.99.8 | WP_060941631.1 | -
Succinate-semialdehyde dehydrogenase (NAD) | H2O + NAD+ + Succinic semialdehyde -> 2 H+ + NADH + Succinate | cytosol | 1.2.1.24 | WP_003930042.1 or WP_003930689.1 or WP_003930976.1 or WP_003931630.1 or (WP_003931630.1 and WP_003932804.1) | -
Succinate-semialdehyde dehydrogenase (NADP) | H2O + NADP+ + Succinic semialdehyde -> 2 H+ + NADPH + Succinate | cytosol | 1.2.1.79 | WP_003930042.1 or WP_003930266.1 or WP_003930976.1 or WP_003931630.1 or WP_003932804.1 or (WP_003931630.1 and WP_003932804.1) | -
Ornithine Decarboxylase | H+ + Ornithine -> CO2 + Putrescine | cytosol | 4.1.1.17 | WP_003930059.1 | -
Putrescine Transaminase | 2-Oxoglutarate + Putrescine -> 4-Aminobutanal + L-Glutamate | cytosol | 2.6.1.82 | WP_003931869.1 | -
Aminobutyraldehyde dehydrogenase | 4-Aminobutanal + H2O + NAD+ -> 4-Aminobutanoate + 2 H+ + NADH | cytosol | 1.2.1.3 | WP_003930969.1 or WP_003933800.1 | -
Ornithine transaminase | 2-Oxoglutarate + Ornithine -> L-Glutamate + L-Glutamate 5-semialdehyde | cytosol | 2.6.1.13 | WP_003931869.1 or WP_040540675.1 | -
Agmatinase | Agmatine + H2O -> Putrescine + Urea | cytosol | 3.5.3.11 | WP_003930907.1 or WP_003932362.1 | -
Aminopeptidase (pro-gly) | H2O + L-Prolinylglycine -> Glycine + L-Proline | cytosol | - | WP_003933094.1 | -
Carbamoyl-phosphate synthase (glutamine-hydrolysing) | 2 ATP + L-Glutamine + H2O + Bicarbonate -> 2 ADP + Carbamoyl phosphate + L-Glutamate + 2 H+ + Phosphate | cytosol | 6.3.5.5 | WP_003933130.1 or WP_003933131.1 | -

Subsystem: Arginine and proline metabolism